Lipoprotein biosynthesis (signal peptide cleavage) in Chryseobacterium taichungense

Class: Protein modification. Proteins placed by automatic annotation (unreviewed entries).

Other members. Genes: lspA (SAMN05421856_106242, A0A1H8B6R2)
